Vesicle trafficking > post-Golgi trafficking > coat protein recruiting > ARF-GTPase activation > class II ARF-GAP protein
Oryza brachyantha, MapMan bin assignment (PLAZA 5.0)

Identifier: 22.3.2.3.2
Parent bin: Vesicle trafficking > post-Golgi trafficking > coat protein recruiting > ARF-GTPase activation

Genes assigned to this bin (3):
- LOC102704838 (probable ADP-ribosylation factor GTPase-activating protein AGD8)
- OB03G48450
- LOC102703320 (ADP-ribosylation factor GTPase-activating protein AGD5)
